Phosphatidylinositol phosphate biosynthesis in Austwickia chelonae NBRC 105200

Class: Phospholipid metabolism. Proteins placed by automatic annotation (unreviewed entries).

Member. Genes: AUCHE_05_04210 (K6VLD4)
  1,2-di-(9Z-octadecenoyl)-sn-glycero-3-cytidine-5'-diphosphate + 1D-myo-inositol 3-phosphate = 1,2-di-(9Z-octadecenoyl)-sn-glycero-3-phospho-(1D-myo-inositol-3-phosphate) + CMP + H(+) [RHEA:61216]
  a CDP-1,2-diacyl-sn-glycerol + 1D-myo-inositol 3-phosphate = a 1,2-diacyl-sn-glycero-3-phospho-(1D-myo-inositol-3-phosphate) + CMP + H(+) [RHEA:60504]
